Organism: Legionella adelaidensis. Proteins placed by automatic annotation (unreviewed entries).

Sub-pathway: L-proline from L-glutamate 5-semialdehyde
Step 1 of 1: pyrroline-5-carboxylate reductase (EC 1.5.1.2). Genes: proC (Lade_0083, A0A0W0R2W9)
  L-proline + NADP(+) = (S)-1-pyrroline-5-carboxylate + NADPH + 2 H(+) [RHEA:14109]
  L-proline + NAD(+) = (S)-1-pyrroline-5-carboxylate + NADH + 2 H(+) [RHEA:14105]

Pathway: L-proline biosynthesis (amino-acid biosynthesis) in Legionella adelaidensis.
